Organism: Absidia repens. Proteins placed by automatic annotation (unreviewed entries).

Member: lycopene beta-cyclase (EC 5.5.1.19); 15-cis-phytoene synthase (EC 2.5.1.32). Genes: BCR42DRAFT_363009 (A0A1X2IZU6)
  all-trans-lycopene = gamma-carotene [RHEA:32219]
  gamma-carotene = all-trans-beta-carotene [RHEA:32239]
  2 (2E,6E,10E)-geranylgeranyl diphosphate = 15-cis-phytoene + 2 diphosphate [RHEA:34475]

Pathway: beta-carotene biosynthesis (carotenoid biosynthesis) in Absidia repens.
